Organism: Cryobacterium lyxosi. Proteins placed by automatic annotation (unreviewed entries).

Sub-pathway: dUMP from dCTP
Step 1 of 1: dCTP deaminase (dUMP-forming) (EC 3.5.4.30). Genes: dcd (E3T27_02250, A0A4R8ZI85)
  dCTP + 2 H2O = dUMP + NH4(+) + diphosphate [RHEA:19205]

Sub-pathway: dUMP from dCTP (dUTP route)
Step 2 of 2: dUTP diphosphatase (EC 3.6.1.23). Genes: dut (E3T27_08525, A0A4R8ZEE2)
  dUTP + H2O = dUMP + diphosphate + H(+) [RHEA:10248]

Pathway: dUMP biosynthesis (pyrimidine metabolism) in Cryobacterium lyxosi.
